One subsystem of ecModel_batch (Yeast-Species-GEMs, ec_Naumovozyma_castellii_GEM), a genome-scale metabolic model of Naumovozyma castellii: 73 reactions and 35 genes.

reaction | equation | compartment | EC | gene rule | PMID
2-oxo-4-methyl-3-carboxypentanoate decarboxylation | (2S)-2-isopropyl-3-oxosuccinate + H+ => 4-methyl-2-oxopentanoate + carbon dioxide | cytoplasm | 2.6.1.42 | BAT2 [YJR148W] | -
leucine transaminase (reversible) | 4-methyl-2-oxopentanoate + L-glutamate => 2-oxoglutarate + L-leucine | cytoplasm | 2.6.1.42 | BAT2 [YJR148W] | -
isoleucine transaminase | 2-oxoglutarate + L-isoleucine => (S)-3-methyl-2-oxopentanoate + L-glutamate | cytoplasm | 2.6.1.42 | BAT2 [YJR148W] | -
isoleucine transaminase (reversible) | (S)-3-methyl-2-oxopentanoate + L-glutamate => 2-oxoglutarate + L-isoleucine | cytoplasm | 2.6.1.42 | BAT2 [YJR148W] | -
leucine transaminase | 2-oxoglutarate + L-leucine => 4-methyl-2-oxopentanoate + L-glutamate | cytoplasm | 2.6.1.42 | BAT2 [YJR148W] | -
gamma-glutamylcysteine synthetase | ATP + L-cysteine + L-glutamate => ADP + H+ + L-gamma-glutamyl-L-cysteine + phosphate | cytoplasm | 6.3.2.2 | GSH1 [G0VAC7_NAUCC] | -
glutathione synthetase (No1) | ATP + L-gamma-glutamyl-L-cysteine + L-glycine + 2.1368e-05 prot_G0VJN2 => ADP + glutathione + H+ + phosphate | cytoplasm | - | GSH2 [G0VJN2_NAUCC] | -
tyrosine transaminase | 3-(4-hydroxyphenyl)pyruvate + L-glutamate => 2-oxoglutarate + L-tyrosine | cytoplasm | 2.6.1.39, 2.6.1.57 | ARO8 [G0VF72_NAUCC] | -
phenylalanine transaminase | 2-oxoglutarate + L-phenylalanine => keto-phenylpyruvate + L-glutamate | cytoplasm | 2.6.1.39, 2.6.1.57 | ARO8 [G0VF72_NAUCC] | -
phenylalanine transaminase (reversible) | keto-phenylpyruvate + L-glutamate => 2-oxoglutarate + L-phenylalanine | cytoplasm | 2.6.1.39, 2.6.1.57 | ARO8 [G0VF72_NAUCC] | -
tryptophan transaminase | 2-oxoglutarate + L-tryptophan => indole-3-pyruvate + L-glutamate | cytoplasm | 2.6.1.39, 2.6.1.57 | ARO8 [G0VF72_NAUCC] | -
valine transaminase (reversible) | 3-methyl-2-oxobutanoate + L-glutamate => 2-oxoglutarate + L-valine | cytoplasm | 2.6.1.42 | BAT2 [YJR148W] | -
valine transaminase | 2-oxoglutarate + L-valine => 3-methyl-2-oxobutanoate + L-glutamate | cytoplasm | 2.6.1.42 | BAT2 [YJR148W] | -
2-aminoadipate transaminase (arm) | 2-oxoadipic acid + L-glutamate => pmet_r_0018 | cytoplasm | - | YER152C [G0V651_NAUCC] or ARO8 [G0VF72_NAUCC] or BNA3 [G0V7N2_NAUCC] | -
2-aminoadipate transaminase (No1) | pmet_r_0018 + 8.25e-06 prot_G0V651 => 2-oxoglutarate + L-2-aminoadipate | cytoplasm | - | YER152C [G0V651_NAUCC] | -
tyrosine transaminase (reversible) | 2-oxoglutarate + L-tyrosine => 3-(4-hydroxyphenyl)pyruvate + L-glutamate | cytoplasm | 2.6.1.39, 2.6.1.57 | ARO8 [G0VF72_NAUCC] | -
aspartate transaminase (reversible) (arm) | L-glutamate + oxaloacetate => pmet_r_0216_REV | cytoplasm | - | AAT2 [G0V683_NAUCC] or AAT1 [G0V6N5_NAUCC] | -
aspartate transaminase (reversible) (No1) | 4.8393e-07 prot_G0V683 + pmet_r_0216_REV => 2-oxoglutarate + L-aspartate | cytoplasm | - | AAT2 [G0V683_NAUCC] | -
aspartate transaminase (arm) | 2-oxoglutarate + L-aspartate => pmet_r_0216 | cytoplasm | - | AAT2 [G0V683_NAUCC] or AAT1 [G0V6N5_NAUCC] | -
aspartate transaminase (No1) | pmet_r_0216 + 8.6266e-07 prot_G0V683 => L-glutamate + oxaloacetate | cytoplasm | - | AAT2 [G0V683_NAUCC] | -
malate dehydrogenase, cytoplasmic (reversible) (No1) | H+ + NADH + oxaloacetate + 6.101e-08 prot_G0VD84 => (S)-malate + NAD | cytoplasm | - | MDH2 [G0VD84_NAUCC] | -
malate dehydrogenase, cytoplasmic (No1) | (S)-malate + NAD + 1.5432e-05 prot_G0VD84 => H+ + NADH + oxaloacetate | cytoplasm | - | MDH2 [G0VD84_NAUCC] | -
aspartate transaminase (No2) | pmet_r_0216 + 8.6266e-07 prot_G0V6N5 => L-glutamate + oxaloacetate | cytoplasm | - | AAT1 [G0V6N5_NAUCC] | -
L-erythro-4-hydroxyglutamate:2-oxoglutarate aminotransferase (No1) | 2-oxoglutarate + erythro-4-hydroxy-L-glutamic acid + 8.6266e-07 prot_G0V683 => 4-hydroxy-2-oxoglutarate + L-glutamate | cytoplasm | - | AAT2 [G0V683_NAUCC] | -
2-aminoadipate transaminase (reversible) (arm) | 2-oxoglutarate + L-2-aminoadipate => pmet_r_0018_REV | cytoplasm | - | YER152C [G0V651_NAUCC] or ARO8 [G0VF72_NAUCC] or BNA3 [G0V7N2_NAUCC] | -
2-aminoadipate transaminase (reversible) (No1) | 8.25e-06 prot_G0V651 + pmet_r_0018_REV => 2-oxoadipic acid + L-glutamate | cytoplasm | - | YER152C [G0V651_NAUCC] | -
2-aminoadipate transaminase (reversible) (No2) | 8.25e-06 prot_G0VF72 + pmet_r_0018_REV => 2-oxoadipic acid + L-glutamate | cytoplasm | - | ARO8 [G0VF72_NAUCC] | -
2-aminoadipate transaminase (reversible) (No3) | 8.25e-06 prot_G0V7N2 + pmet_r_0018_REV => 2-oxoadipic acid + L-glutamate | cytoplasm | - | BNA3 [G0V7N2_NAUCC] | -
aspartate kinase (No1) | ATP + L-aspartate + 1.2237e-06 prot_G0VFW2 => 4-phospho-L-aspartate + ADP | cytoplasm | - | HOM3 [G0VFW2_NAUCC] | -
aspartate-semialdehyde dehydrogenase | 4-phospho-L-aspartate + H+ + NADPH => L-aspartate 4-semialdehyde + NADP(+) + phosphate | cytoplasm | 1.2.1.11 | HOM2 [G0VBU8_NAUCC] | -
homoserine dehydrogenase (NADH) (No1) | H+ + L-aspartate 4-semialdehyde + NADH + 1.2302e-05 prot_G0V6U9 => L-homoserine + NAD | cytoplasm | - | HOM6 [G0V6U9_NAUCC] | -
homoserine O-trans-acetylase | acetyl-CoA + L-homoserine => coenzyme A + O-acetyl-L-homoserine | cytoplasm | 2.3.1.31 | MET2 [G0V578_NAUCC] | -
cystathionine gamma-synthase | L-cysteine + O-acetyl-L-homoserine => acetate + H+ + L-cystathionine | cytoplasm | 2.5.1.48 | STR2 [YJR130C] | -
cystathionine g-lyase | H2O + L-cystathionine => 2-oxobutanoate + ammonium + L-cysteine | cytoplasm | 4.4.1.1 | CYS3 [G0VGL5_NAUCC] | -
O-succinylhomoserine lyase (L-cysteine) | L-cysteine + O-succinyl-L-homoserine => H+ + L-cystathionine + succinate | cytoplasm | 4.4.1.1 | YLL058W or YML082W [G0V6U0_NAUCC] or CYS3 [G0VGL5_NAUCC] | -
O-succinylhomoserine lyase (L-cysteine) (reversible) | H+ + L-cystathionine + succinate => L-cysteine + O-succinyl-L-homoserine | cytoplasm | 4.4.1.1 | YLL058W or YML082W [G0V6U0_NAUCC] or CYS3 [G0VGL5_NAUCC] | -
O-acetylhomoserine (thiol)-lyase | methanethiol + O-acetyl-L-homoserine => acetate + H+ + L-methionine | cytoplasm | 2.5.1.47, 2.5.1.49 | MET17 [G0V6P3_NAUCC] | -
methionine adenosyltransferase (No1) | ATP + H2O + L-methionine + 7.21501e-10 prot_G0VAS2 => diphosphate + phosphate + S-adenosyl-L-methionine | cytoplasm | - | NCAS0B08650 [G0VAS2_NAUCC] | -
homocysteine S-methyltransferase | L-homocysteine + S-adenosyl-L-methionine => H+ + L-methionine + S-adenosyl-L-homocysteine | cytoplasm | 2.1.1.10 | MHT1 [YLL062C] or NCAS0D04940 [G0VET4_NAUCC] | -
adenosylhomocysteinase (No1) | H2O + S-adenosyl-L-homocysteine + 0.00035162 prot_G0VH98 => adenosine + L-homocysteine | cytoplasm | - | SAH1 [G0VH98_NAUCC] | -
5-methyltetrahydropteroyltriglutamate-homocysteine S-methyltransferase | 5-methyltetrahydropteroyltri-L-glutamic acid + L-homocysteine => L-methionine + tetrahydropteroyltri-L-glutamic acid | cytoplasm | 2.1.1.14 | MET6 [G0V939_NAUCC] | -
methionine synthase | 5-methyltetrahydrofolate + L-homocysteine => H+ + L-methionine + THF | cytoplasm | 2.1.1.14 | MET6 [G0V939_NAUCC] | -
cystathionine beta-synthase (No1) | L-homocysteine + L-serine + 1.292e-05 prot_G0VDJ0 => H2O + L-cystathionine | cytoplasm | - | CYS4 [G0VDJ0_NAUCC] | -
O-acetylhomoserine (thiol)-lyase | hydrogen sulfide + O-acetyl-L-homoserine => acetate + H+ + L-homocysteine | cytoplasm | 2.5.1.47, 2.5.1.49 | MET17 [G0V6P3_NAUCC] | -
homoserine dehydrogenase (NADP) (No1) | H+ + L-aspartate 4-semialdehyde + NADPH + 1.2302e-05 prot_G0V6U9 => L-homoserine + NADP(+) | cytoplasm | - | HOM6 [G0V6U9_NAUCC] | -
aspartate transaminase (reversible) (No2) | 4.8393e-07 prot_G0V6N5 + pmet_r_0216_REV => 2-oxoglutarate + L-aspartate | cytoplasm | - | AAT1 [G0V6N5_NAUCC] | -
2-aminoadipate transaminase (No2) | pmet_r_0018 + 8.25e-06 prot_G0VF72 => 2-oxoglutarate + L-2-aminoadipate | cytoplasm | - | ARO8 [G0VF72_NAUCC] | -
2-aminoadipate transaminase (No3) | pmet_r_0018 + 8.25e-06 prot_G0V7N2 => 2-oxoglutarate + L-2-aminoadipate | cytoplasm | - | BNA3 [G0V7N2_NAUCC] | -
cysteine synthase | hydrogen sulfide + O-acetyl-L-serine => acetate + H+ + L-cysteine | cytoplasm | 2.5.1.47, 2.5.1.49 | MET17 [G0V6P3_NAUCC] | -
L-serine deaminase | L-serine => ammonium + pyruvate | cytoplasm | 4.3.1.17, 4.3.1.19 | NCAS0A15330 [G0V9E0_NAUCC] | -
L-threonine deaminase | L-threonine => 2-oxobutanoate + ammonium | cytoplasm | 4.3.1.17, 4.3.1.19 | NCAS0A15330 [G0V9E0_NAUCC] | -
spermidine synthase | putrescine + S-adenosylmethioninamine => 5'-S-methyl-5'-thioadenosine + H+ + spermidine | cytoplasm | 2.5.1.16 | SPE3 [G0VJU5_NAUCC] | -
5'-methylthioadenosine phosphorylase (No1) | 5'-S-methyl-5'-thioadenosine + phosphate + 1.4854e-05 prot_G0VE66 => adenine + S-methyl-5-thio-alpha-D-ribose 1-phosphate | cytoplasm | - | MEU1 [G0VE66_NAUCC] | -
spermine synthase | S-adenosylmethioninamine + spermidine => 5'-S-methyl-5'-thioadenosine + H+ + spermine | cytoplasm | 2.5.1.22 | SPE4 [G0VCU1_NAUCC] | -
2,3-diketo-5-methylthio-1-phosphopentane degradation reaction (No1) | 5-(methylsulfanyl)-2,3-dioxopentyl phosphate + 3 H2O + 3.3347e-07 prot_G0VGG2 + 3.3347e-07 prot_G0VHJ3 => 4-methylthio-2-oxobutanoate + formate + 6 H+ + phosphate | cytoplasm | - | UTR4 [G0VHJ3_NAUCC] and ADI1 [G0VGG2_NAUCC] | -
2-oxo-4-methyl-3-carboxypentanoate decarboxylation (No1) | (2S)-2-isopropyl-3-oxosuccinate [mitochondrion] + H+ [mitochondrion] + 2.2474e-07 prot_G0VL14 [cytoplasm] => 4-methyl-2-oxopentanoate [mitochondrion] + carbon dioxide [mitochondrion] | several | - | BAT1 [G0VL14_NAUCC] | -
leucine transaminase (reversible) (No1) | 4-methyl-2-oxopentanoate [mitochondrion] + L-glutamate [mitochondrion] + 2.584e-07 prot_G0VL14 [cytoplasm] => 2-oxoglutarate [mitochondrion] + L-leucine [mitochondrion] | several | - | BAT1 [G0VL14_NAUCC] | -
isoleucine transaminase (No1) | 2-oxoglutarate [mitochondrion] + L-isoleucine [mitochondrion] + 2.584e-07 prot_G0VL14 [cytoplasm] => (S)-3-methyl-2-oxopentanoate [mitochondrion] + L-glutamate [mitochondrion] | several | - | BAT1 [G0VL14_NAUCC] | -
isoleucine transaminase (reversible) (No1) | (S)-3-methyl-2-oxopentanoate [mitochondrion] + L-glutamate [mitochondrion] + 2.584e-07 prot_G0VL14 [cytoplasm] => 2-oxoglutarate [mitochondrion] + L-isoleucine [mitochondrion] | several | - | BAT1 [G0VL14_NAUCC] | -
L-erythro-4-hydroxyglutamate:2-oxoglutarate aminotransferase (No1) | 2-oxoglutarate [mitochondrion] + erythro-4-hydroxy-L-glutamic acid [mitochondrion] + 8.6266e-07 prot_G0V6N5 [cytoplasm] => 4-hydroxy-2-oxoglutarate [mitochondrion] + L-glutamate [mitochondrion] | several | - | AAT1 [G0V6N5_NAUCC] | -
aspartate transaminase (No1) | L-glutamate [mitochondrion] + oxaloacetate [mitochondrion] + 4.8393e-07 prot_G0V6N5 [cytoplasm] => 2-oxoglutarate [mitochondrion] + L-aspartate [mitochondrion] | several | - | AAT1 [G0V6N5_NAUCC] | -
leucine transaminase (No1) | 2-oxoglutarate [mitochondrion] + L-leucine [mitochondrion] + 3.0933e-07 prot_G0VL14 [cytoplasm] => 4-methyl-2-oxopentanoate [mitochondrion] + L-glutamate [mitochondrion] | several | - | BAT1 [G0VL14_NAUCC] | -
valine transaminase, mitochondiral (reversible) (No1) | 3-methyl-2-oxobutanoate [mitochondrion] + L-glutamate [mitochondrion] + 2.584e-07 prot_G0VL14 [cytoplasm] => 2-oxoglutarate [mitochondrion] + L-valine [mitochondrion] | several | - | BAT1 [G0VL14_NAUCC] | -
valine transaminase, mitochondiral (No1) | 2-oxoglutarate [mitochondrion] + L-valine [mitochondrion] + 2.2474e-07 prot_G0VL14 [cytoplasm] => 3-methyl-2-oxobutanoate [mitochondrion] + L-glutamate [mitochondrion] | several | - | BAT1 [G0VL14_NAUCC] | -
purine-nucleoside phosphorylase (No1) | nicotinamide ribose + phosphate + 4.9603e-06 prot_G0VE66 + 4.9603e-06 prot_G0V8G1 + 4.9603e-06 prot_G0VIQ5 => alpha-D-ribose 1-phosphate(2-) + H+ + nicotinamide | cytoplasm | - | URH1 [G0V8G1_NAUCC] and MEU1 [G0VE66_NAUCC] and PNP1 [G0VIQ5_NAUCC] | -
aspartate transaminase (No1) | 2-oxoglutarate [peroxisome] + L-aspartate [peroxisome] + 8.6266e-07 prot_G0V683 [cytoplasm] => L-glutamate [peroxisome] + oxaloacetate [peroxisome] | several | - | AAT2 [G0V683_NAUCC] | -
tyrosine transaminase (No1) | 3-(4-hydroxyphenyl)pyruvate [peroxisome] + L-glutamate [peroxisome] + 1.9841e-05 prot_G0V683 [cytoplasm] => 2-oxoglutarate [peroxisome] + L-tyrosine [peroxisome] | several | - | AAT2 [G0V683_NAUCC] | -
L-erythro-4-hydroxyglutamate:2-oxoglutarate aminotransferase (No1) | 2-oxoglutarate [peroxisome] + erythro-4-hydroxy-L-glutamic acid [peroxisome] + 8.6266e-07 prot_G0V683 [cytoplasm] => 4-hydroxy-2-oxoglutarate [peroxisome] + L-glutamate [peroxisome] | several | - | AAT2 [G0V683_NAUCC] | -
aspartate transaminase (reversible) (No1) | L-glutamate [peroxisome] + oxaloacetate [peroxisome] + 4.8393e-07 prot_G0V683 [cytoplasm] => 2-oxoglutarate [peroxisome] + L-aspartate [peroxisome] | several | - | AAT2 [G0V683_NAUCC] | -
malate dehydrogenase, peroxisomal (reversible) (No1) | H+ [peroxisome] + NADH [peroxisome] + oxaloacetate [peroxisome] + 6.101e-08 prot_G0V668 [cytoplasm] => (S)-malate [peroxisome] + NAD [peroxisome] | several | - | MDH3 [G0V668_NAUCC] | -
malate dehydrogenase, peroxisomal (No1) | (S)-malate [peroxisome] + NAD [peroxisome] + 1.5432e-05 prot_G0V668 [cytoplasm] => H+ [peroxisome] + NADH [peroxisome] + oxaloacetate [peroxisome] | several | - | MDH3 [G0V668_NAUCC] | -
malate dehydrogenase (No1) | (S)-malate [mitochondrion] + NAD [mitochondrion] + 1.5432e-05 prot_G0VJG3 [cytoplasm] => H+ [mitochondrion] + NADH [mitochondrion] + oxaloacetate [mitochondrion] | several | - | MDH1 [G0VJG3_NAUCC] | -
malate dehydrogenase (reversible) (No1) | H+ [mitochondrion] + NADH [mitochondrion] + oxaloacetate [mitochondrion] + 6.101e-08 prot_G0VJG3 [cytoplasm] => (S)-malate [mitochondrion] + NAD [mitochondrion] | several | - | MDH1 [G0VJG3_NAUCC] | -

Genes: BAT2, MET6, HOM2, CYS3, STR2, MET17, GSH1, MHT1, NCAS0D04940, MET2, NCAS0A15330, YLL058W, YML082W, ARO8, SPE3, SPE4, UTR4, ADI1, YER152C, BNA3, BAT1, MEU1, SAH1, HOM3, AAT2, AAT1, CYS4, GSH2, HOM6, MDH1, MDH2, MDH3, NCAS0B08650, URH1, PNP1

Subsystem: Cysteine and methionine metabolism